Lipid IV(A) biosynthesis in Moraxella pluranimalium

Class: Glycolipid biosynthesis. Proteins placed by automatic annotation (unreviewed entries).

Sub-pathway: lipid IV(A) from (3R)-3-hydroxytetradecanoyl-[acyl-carrier-protein] and UDP-N-acetyl-alpha-D-glucosamine
Step 1 of 6: acyl-[acyl-carrier-protein]--UDP-N-acetylglucosamine O-acyltransferase (EC 2.3.1.129). Genes: lpxA (B0680_02625, A0A1T0CU42)
  a (3R)-hydroxyacyl-[ACP] + UDP-N-acetyl-alpha-D-glucosamine = a UDP-3-O-[(3R)-3-hydroxyacyl]-N-acetyl-alpha-D-glucosamine + holo-[ACP] [RHEA:67812]
Step 2 of 6: UDP-3-O-acyl-N-acetylglucosamine deacetylase (EC 3.5.1.108). Genes: lpxC (B0680_08975, A0A1T0CKP7)
  a UDP-3-O-[(3R)-3-hydroxyacyl]-N-acetyl-alpha-D-glucosamine + H2O = a UDP-3-O-[(3R)-3-hydroxyacyl]-alpha-D-glucosamine + acetate [RHEA:67816]
Step 4 of 6: UDP-2,3-diacylglucosamine diphosphatase (EC 3.6.1.54). Genes: lpxH (B0680_02480, A0A1T0CTM5)
  UDP-2-N,3-O-bis[(3R)-3-hydroxytetradecanoyl]-alpha-D-glucosamine + H2O = 2-N,3-O-bis[(3R)-3-hydroxytetradecanoyl]-alpha-D-glucosaminyl 1-phosphate + UMP + 2 H(+) [RHEA:25213]
Step 6 of 6: tetraacyldisaccharide 4'-kinase (EC 2.7.1.130). Genes: lpxK (B0680_06505, A0A1T0CMM3)
  a lipid A disaccharide + ATP = a lipid IVA + ADP + H(+) [RHEA:67840]
